D-Amino acid metabolism - Anaerococcus prevotii
KEGG pathway apr00470
Organism: Anaerococcus prevotii (Prokaryotes > Bacteria > other Bacillota > Anaerococcus)
Genes are placed on KEGG's reference pathway by orthology. The organism may not use every step.
Class: Metabolism > Metabolism of other amino acids

[Reactions]
  L-Alanine <=> D-Alanine (R00401, EC 5.1.1.1). Catalysed by alanine racemase: Apre_0975.
  D-Alanine => D-Alanyl-D-alanine. ATP + 2 D-Alanine <=> ADP + Orthophosphate + D-Alanyl-D-alanine (R01150, EC 6.3.2.4). Catalysed by D-alanine-D-alanine ligase: Apre_0437.
  D-Glutamine => D-Glutamate. D-Glutamine + H2O <=> D-Glutamate + Ammonia (R01579, EC 3.5.1.2). Catalysed by glutaminase: Apre_0305.
  D-Glutamate => UDP-N-acetylmuramoyl-L-alanyl-D-glutamate. ATP + UDP-N-acetylmuramoyl-L-alanine + D-Glutamate <=> ADP + Orthophosphate + UDP-N-acetylmuramoyl-L-alanyl-D-glutamate (R02783, EC 6.3.2.9). Catalysed by UDP-N-acetylmuramoylalanine--D-glutamate ligase: Apre_1204.
  L-Glutamate <=> D-Glutamate (R00260, EC 5.1.1.3). Catalysed by glutamate racemase: Apre_0492.

[Compounds on the reference map, across all species]
Pyruvate; L-Glutamate; 2-Oxoglutarate; Oxaloacetate; Glycine; L-Alanine; L-Lysine; L-Aspartate; L-Arginine; L-Glutamine; L-Serine; L-Methionine; L-Ornithine; L-Phenylalanine; Acetaldehyde; L-Cysteine; D-Alanine; Putrescine; L-Histidine; L-Proline; Phenylpyruvate; L-Threonine; D-Glutamate; D-Aspartate; 5-Aminopentanoate; 2,5-Dioxopentanoate; D-Ornithine; N-Acetyl-L-glutamate; LL-2,6-Diaminoheptanedioate; meso-2,6-Diaminoheptanedioate; UDP-N-acetylmuramoyl-L-alanyl-D-glutamate; D-Lysine; D-Serine; D-Proline; D-Arginine; D-Cysteine; D-Glutamine; D-Threonine; D-Methionine; D-Alanyl-D-alanine; 5-Amino-2-oxopentanoic acid; Hydroxyproline; 4-Methylthio-2-oxobutanoic acid; Bacitracin; Cadaverine; D-Lombricine; 5-Oxo-D-proline; D-Phenylalanine; N-Phospho-D-lombricine; 6-Amino-2-oxohexanoate; 2-Amino-4-oxopentanoic acid; cis-4-Hydroxy-D-proline; 1-Pyrroline-2-carboxylate; 5-Guanidino-2-oxopentanoate; 5-D-Glutamyl-D-glutamyl-peptide; (2R,4S)-2,4-Diaminopentanoate; O-D-Alanyl-poly(ribitol phosphate); 1-Pyrroline-4-hydroxy-2-carboxylate; D-Alanyl-alanyl-poly(glycerolphosphate); (2R,5S)-2,5-Diaminohexanoate; N-Acetyl-D-phenylalanine; 2-Amino-5-oxohexanoate; Linatine; 2-Oxo-4-hydroxy-5-aminovalerate; Pyrrole-2-carboxylate; D-Histidine; Staphylopine; (2S)-2-Amino-4-{[(1R)-1-carboxy-2-(1H-imidazol-4-yl)ethyl]amino}butanoate; N-Acetyl-D-glutamate

[Related pathways]
  Glycolysis / Gluconeogenesis; Citrate cycle (TCA cycle); Alanine, aspartate and glutamate metabolism; Glycine, serine and threonine metabolism; Cysteine and methionine metabolism; Lysine biosynthesis; Lysine degradation; Arginine and proline metabolism; Histidine metabolism; Peptidoglycan biosynthesis; Pyruvate metabolism
